spermidine biosynthesis I

Organism: Eutrema salsugineum
Source: EsalsugineumCyc enzyme list, placed on PMN pathways by enzyme name (computationally predicted pathway/genome database)

Identifier: BSUBPOLYAMSYN-PWY
Synonyms: arginine degradation to spermidine; spermidine biosynthesis
Pathway class: Spermidine Biosynthesis
Part of: L-methionine salvage cycle I (bacteria and plants); superpathway of polyamine biosynthesis II; superpathway of polyamine biosynthesis
Linked pathways: putrescine -> putrescine biosynthesis I -> putrescine biosynthesis III; S-adenosyl-L-methionine -> S-adenosyl-L-methionine biosynthesis
Evidence in the reference record: experimental

Summary (from the reference record of this pathway):
General Information: The polyamines (the most common of which are putrescine, spermidine and spermine) are a group of positively charged organic polycations that are involved in many biological processes, including binding to nucleic acids, stabilizing membranes, and stimulating several enzymes. In plants, polyamines have been involved in senescence and morphogenesis [PMID 11537482]. Their specific molecular functions in vivo are however not yet fully understood. putrescine and spermidine are found in all life forms, and spermine is found mostly in eukaryotes. spermidine is formed by the addition of a propylamine moiety to putrescine, catalyzed by an aminopropyltransferase termed spermidine synthase. The propylamine group is transferred from S-adenosyl 3-(methylthio)propylamine, which is produced by the action of the pyruvoyl-containing enzyme adenosylmethionine decarboxylase. The other product of the aminopropyltransferase reaction is S-methyl-5'-thioadenosine (MTA), which is recycled back to L-methionine.

Reaction steps:
1. S-adenosyl-L-methionine + H+ => S-adenosyl 3-(methylsulfanyl)propylamine + CO2 (EC 4.1.1.50; SAMDECARB-RXN)
   enzyme: S-adenosylmethionine decarboxylase, encoded by THHALV10022357M.G, THHALV10015260M.G, THHALV10013987M.G, THHALV10004463M.G
2. putrescine + S-adenosyl 3-(methylsulfanyl)propylamine => H+ + spermidine + S-methyl-5'-thioadenosine (EC 2.5.1.16; SPERMIDINESYN-RXN)
   enzyme: spermidine synthase, encoded by THHALV10013929M.G, THHALV10013565M.G, THHALV10007822M.G

Genes (7): THHALV10022357M.G, THHALV10015260M.G, THHALV10013987M.G, THHALV10004463M.G, THHALV10013929M.G, THHALV10013565M.G, THHALV10007822M.G
